EMBL GEMs Niabella aurantiaca DSM 17617: NAD Metabolism
Organism: Niabella aurantiaca DSM 17617
4 reactions and 2 genes.
The model file names no subsystems; reactions are grouped by the subsystem or pathway that their identifiers have in BiGG, VMH, KEGG or MetaCyc, so a group may be only a fragment of its pathway.

reaction | equation | compartment | EC | gene rule | PMID
NADS2: Nicotinate-mononucleotide adenylyltransferase | ATP + Deamino-NAD+ + L-Glutamine + H2O -> AMP + L-Glutamate + H+ + NAD+ + Diphosphate | cytosol | 6.3.5.1 | WP_018626483.1 | -
PNP: Purine nucleoside phosphorylase | Phosphate + N Ribosylnicotinamide C11H15N2O5 <-> H+ + Nicotinamide + Alpha-D-Ribose 1-phosphate | cytosol | 2.4.2.1 | WP_026309762.1 | -
NP1: Nucleotide phosphatase | H+ + Nicotinate + Alpha-D-Ribose 1-phosphate -> Phosphate + Nicotinate D-ribonucleoside | cytosol | 2.4.2.1 | WP_026309762.1 | -
NICRNS: Nicotinate D-ribonucleotide synthase (ATP) | ATP + Nicotinate D-ribonucleoside -> ADP + H+ + Nicotinate D-ribonucleotide | cytosol | 2.7.1.173 | - | -

Genes: WP_018626483.1, WP_026309762.1